Organism: Alsobacter soli. Proteins placed by automatic annotation (unreviewed entries).

Member: glucosamine-1-phosphate N-acetyltransferase (EC 2.3.1.157); UDP-N-acetylglucosamine diphosphorylase (EC 2.7.7.23). Genes: glmU (SLNSH_06965, A0A2T1HVM2)
  alpha-D-glucosamine 1-phosphate + acetyl-CoA = N-acetyl-alpha-D-glucosamine 1-phosphate + CoA + H(+) [RHEA:13725]
  N-acetyl-alpha-D-glucosamine 1-phosphate + UTP + H(+) = UDP-N-acetyl-alpha-D-glucosamine + diphosphate [RHEA:13509]
Member: UDP-3-O-(3-hydroxymyristoyl)glucosamine N-acyltransferase (EC 2.3.1.191). Genes: lpxD (SLNSH_04020, A0A2T1HXM4)
  a UDP-3-O-[(3R)-3-hydroxyacyl]-alpha-D-glucosamine + a (3R)-hydroxyacyl-[ACP] = a UDP-2-N,3-O-bis[(3R)-3-hydroxyacyl]-alpha-D-glucosamine + holo-[ACP] + H(+) [RHEA:53836]
Member: lipid-A-disaccharide synthase (EC 2.4.1.182). Genes: lpxB (SLNSH_04000, A0A2T1HY75)
  a lipid X + a UDP-2-N,3-O-bis[(3R)-3-hydroxyacyl]-alpha-D-glucosamine = a lipid A disaccharide + UDP + H(+) [RHEA:67828]

Pathway: LPS lipid A biosynthesis (bacterial outer membrane biogenesis) in Alsobacter soli.
